MapMan bin: Phytohormone action > abscisic acid > transport
Species: Olea europaea
Database: MapMan bin assignment (PLAZA 5.0)
Identifier: 11.1.4
Parent bin: Phytohormone action > abscisic acid
Child terms with annotated genes: Phytohormone action > abscisic acid > transport > abscisic acid transporter (AIT) (5)

Phytohormone action > abscisic acid > transport > abscisic acid transporter (AIT) (5):
Oeu028540.1, Oeu006471.2, Oeu022634.1, Oeu001593.1, Oeu013612.1
